Organism: Marchantia polymorpha
Source: MapMan bin assignment (PLAZA 5.0)

NADH dehydrogenase-like (NDH) complex (24):
Mapoly0002s0014, Mapoly0063s0013, Mapoly0043s0057, Mapoly0032s0044, Mapoly0001s0499, Mapoly0129s0003, Mapoly0111s0026, Mapoly0067s0043, Mapoly0048s0040, Mapoly0007s0106, Mapoly0095s0056, Mapoly0048s0041, Mapoly0003s0200, Mapoly0097s0056, Mapoly0073s0080, Mapoly0149s0008, Mapoly0090s0072, Mapoly0058s0025, Mapoly0001s0042, Mapoly0001s0282, Mapoly0146s0012, Mapoly0135s0022, Mapoly0063s0063, Mapoly0114s0017

Non-heme diiron quinol oxidase (2):
Mapoly0003s0157, Mapoly0050s0020

MapMan bin: Photosynthesis > photophosphorylation > chlororespiration
Identifier: 1.1.8
Parent bin: Photosynthesis > photophosphorylation
Child terms with annotated genes: Photosynthesis > photophosphorylation > chlororespiration > NADH dehydrogenase-like (NDH) complex (24); Photosynthesis > photophosphorylation > chlororespiration > non-heme diiron quinol oxidase (PTOX) (2)
